Aminoacyl-tRNA biosynthesis - Maribacter cobaltidurans
KEGG pathway marb00970
Organism: Maribacter cobaltidurans (Prokaryotes > Bacteria > Bacteroidota > Maribacter)
The steps and any description are KEGG's general ones. This genome's genes are matched to them by orthology.
Class: Genetic Information Processing > Translation

Reactions
  L-Tyrosine => L-Tyrosyl-tRNA(Tyr). ATP + L-Tyrosine + tRNA(Tyr) <=> AMP + Diphosphate + L-Tyrosyl-tRNA(Tyr) (R02918, EC 6.1.1.1). Catalysed by tyrosyl-tRNA synthetase: CJ263_10050.
  L-Alanine => L-Alanyl-tRNA. ATP + L-Alanine + tRNA(Ala) <=> AMP + Diphosphate + L-Alanyl-tRNA (R03038, EC 6.1.1.7). Catalysed by alanyl-tRNA synthetase: CJ263_12545.
  L-Arginine => L-Arginyl-tRNA(Arg). ATP + L-Arginine + tRNA(Arg) <=> AMP + Diphosphate + L-Arginyl-tRNA(Arg) (R03646, EC 6.1.1.19). Catalysed by arginyl-tRNA synthetase: CJ263_03415.
  L-Asparagine => L-Asparaginyl-tRNA(Asn). ATP + L-Asparagine + tRNA(Asn) <=> AMP + Diphosphate + L-Asparaginyl-tRNA(Asn) (R03648, EC 6.1.1.22). Catalysed by asparaginyl-tRNA synthetase: CJ263_04415.
  L-Cysteine => L-Cysteinyl-tRNA(Cys). ATP + L-Cysteine + tRNA(Cys) <=> AMP + Diphosphate + L-Cysteinyl-tRNA(Cys) (R03650, EC 6.1.1.16). Catalysed by cysteinyl-tRNA synthetase: CJ263_02840.
  L-Glutamine => Glutaminyl-tRNA. ATP + L-Glutamine + tRNA(Gln) <=> AMP + Diphosphate + Glutaminyl-tRNA (R03652, EC 6.1.1.18). Catalysed by glutaminyl-tRNA synthetase: CJ263_08270.
  Glycine => Glycyl-tRNA(Gly). ATP + Glycine + tRNA(Gly) <=> AMP + Diphosphate + Glycyl-tRNA(Gly) (R03654, EC 6.1.1.14). Catalysed by glycyl-tRNA synthetase: CJ263_09525.
  L-Histidine => L-Histidyl-tRNA(His). ATP + L-Histidine + tRNA(His) <=> AMP + Diphosphate + L-Histidyl-tRNA(His) (R03655, EC 6.1.1.21). Catalysed by histidyl-tRNA synthetase: CJ263_17895.
  L-Isoleucine => L-Isoleucyl-tRNA(Ile). ATP + L-Isoleucine + tRNA(Ile) <=> AMP + Diphosphate + L-Isoleucyl-tRNA(Ile) (R03656, EC 6.1.1.5). Catalysed by isoleucyl-tRNA synthetase: CJ263_09400.
  L-Leucine => L-Leucyl-tRNA. ATP + L-Leucine + tRNA(Leu) <=> AMP + Diphosphate + L-Leucyl-tRNA (R03657, EC 6.1.1.4). Catalysed by leucyl-tRNA synthetase: CJ263_09970.
  L-Lysine => L-Lysyl-tRNA. ATP + L-Lysine + tRNA(Lys) <=> AMP + Diphosphate + L-Lysyl-tRNA (R03658, EC 6.1.1.6). Catalysed by lysyl-tRNA synthetase, class II: lysS (CJ263_12720).
  L-Methionine => L-Methionyl-tRNA. ATP + L-Methionine + tRNA(Met) <=> AMP + Diphosphate + L-Methionyl-tRNA (R03659, EC 6.1.1.10). Catalysed by methionyl-tRNA synthetase: CJ263_05980.
  L-Methionyl-tRNA + 10-Formyltetrahydrofolate <=> Tetrahydrofolate + N-Formylmethionyl-tRNA (R03940, EC 2.1.2.9). Catalysed by methionyl-tRNA formyltransferase: CJ263_19995.
  L-Phenylalanine => L-Phenylalanyl-tRNA(Phe). ATP + L-Phenylalanine + tRNA(Phe) <=> AMP + Diphosphate + L-Phenylalanyl-tRNA(Phe) (R03660, EC 6.1.1.20). Catalysed by phenylalanyl-tRNA synthetase alpha chain: CJ263_09025; phenylalanyl-tRNA synthetase beta chain: CJ263_18370.
  L-Proline => L-Prolyl-tRNA(Pro). ATP + L-Proline + tRNA(Pro) <=> AMP + Diphosphate + L-Prolyl-tRNA(Pro) (R03661, EC 6.1.1.15). Catalysed by prolyl-tRNA synthetase: CJ263_02810.
  L-Serine => L-Seryl-tRNA(Ser). ATP + L-Serine + tRNA(Ser) <=> AMP + Diphosphate + L-Seryl-tRNA(Ser) (R03662, EC 6.1.1.11). Catalysed by seryl-tRNA synthetase: CJ263_05800.
  L-Threonine => L-Threonyl-tRNA(Thr). ATP + L-Threonine + tRNA(Thr) <=> AMP + Diphosphate + L-Threonyl-tRNA(Thr) (R03663, EC 6.1.1.3). Catalysed by threonyl-tRNA synthetase: CJ263_01240.
  L-Tryptophan => L-Tryptophanyl-tRNA(Trp). ATP + L-Tryptophan + tRNA(Trp) <=> AMP + Diphosphate + L-Tryptophanyl-tRNA(Trp) (R03664, EC 6.1.1.2). Catalysed by tryptophanyl-tRNA synthetase: trpS (CJ263_07835).
  L-Valine => L-Valyl-tRNA(Val). ATP + L-Valine + tRNA(Val) <=> AMP + Diphosphate + L-Valyl-tRNA(Val) (R03665, EC 6.1.1.9). Catalysed by valyl-tRNA synthetase: CJ263_14065.
  L-Aspartate => L-Aspartyl-tRNA(Asp). tRNA(Asp) + L-Aspartate + ATP <=> L-Aspartyl-tRNA(Asp) + Diphosphate + AMP (R05577, EC 6.1.1.12). Catalysed by aspartyl-tRNA synthetase: CJ263_07060.
  L-Glutamate => L-Glutamyl-tRNA(Glu). tRNA(Glu) + L-Glutamate + ATP <=> L-Glutamyl-tRNA(Glu) + Diphosphate + AMP (R05578, EC 6.1.1.17). Catalysed by glutamyl-tRNA synthetase: CJ263_08320.
  L-Serine => L-Seryl-tRNA(Sec). ATP + L-Serine + tRNA(Sec) <=> AMP + Diphosphate + L-Seryl-tRNA(Sec) (R08218, EC 6.1.1.11). Catalysed by seryl-tRNA synthetase: CJ263_05800.

Other genes on the map
  CJ263_01225: tRNA-Ala [K14218]
  CJ263_08890: tRNA-Ala [K14218]
  CJ263_12800: tRNA-Ala [K14218]
  CJ263_02435: tRNA-Arg [K14219]
  CJ263_06465: tRNA-Arg [K14219]
  CJ263_11295: tRNA-Arg [K14219]
  CJ263_13540: tRNA-Arg [K14219]
  CJ263_06935: tRNA-Asn [K14220]
  CJ263_05385: tRNA-Asp [K14221]
  CJ263_08240: tRNA-Cys [K14222]
  CJ263_04300: tRNA-Gln [K14223]
  CJ263_02800: tRNA-Glu [K14224]
  CJ263_02805: tRNA-Glu [K14224]
  CJ263_14340: tRNA-Gly [K14225]
  CJ263_03955: tRNA-Gly [K14225]
  CJ263_19840: tRNA-His [K14226]
  CJ263_01230: tRNA-Ile [K14227]
  CJ263_12795: tRNA-Ile [K14227]
  CJ263_01510: tRNA-Leu [K14228]
  CJ263_03960: tRNA-Leu [K14228]
  CJ263_05030: tRNA-Leu [K14228]
  CJ263_05755: tRNA-Leu [K14228]
  CJ263_01330: tRNA-Lys [K14229]
  CJ263_11645: tRNA-Met [K14230]
  CJ263_08580: tRNA-Met [K14230]
  CJ263_20020: tRNA-Met [K14230]
  CJ263_12485: tRNA-Met [K14230]
  CJ263_10670: tRNA-Phe [K14231]
  CJ263_15250: tRNA-Pro [K14232]
  CJ263_16570: tRNA-Pro [K14232]
  CJ263_00105: tRNA-Ser [K14233]
  CJ263_04455: tRNA-Ser [K14233]
  CJ263_15245: tRNA-Ser [K14233]
  CJ263_14345: tRNA-Thr [K14234]
  CJ263_14330: tRNA-Thr [K14234]
  CJ263_14355: tRNA-Trp [K14235]
  CJ263_14335: tRNA-Tyr [K14236]
  CJ263_12855: tRNA-Val [K14237]
  CJ263_12940: tRNA-Val [K14237]
